Fatty acid degradation - Callithrix jacchus (white-tufted-ear marmoset)
KEGG pathway cjc00071
Organism: Callithrix jacchus (white-tufted-ear marmoset) (Eukaryotes > Animals > Mammals > Primates)
Projected from a reference pathway through KEGG orthologs, so not all of it need apply to this organism.
Class: Metabolism > Lipid metabolism

## beta-Oxidation (module M00087, complete in this genome)
1. Palmitoyl-CoA => trans-Hexadec-2-enoyl-CoA. Palmitoyl-CoA + FAD <=> trans-Hexadec-2-enoyl-CoA + FADH2 (R01279, EC 1.3.3.6, 1.3.8.7, 1.3.8.8, 1.3.8.9). Catalysed by acyl-CoA oxidase: ACOX3 (100394823), ACOX1 (100401745); acyl-CoA dehydrogenase: ACADM (100391471); long-chain-acyl-CoA dehydrogenase: ACADL (100414283); very long chain acyl-CoA dehydrogenase: ACADVL (100399197).
2. trans-Hexadec-2-enoyl-CoA <=> (S)-3-Hydroxyhexadecanoyl-CoA. (S)-3-Hydroxyhexadecanoyl-CoA <=> trans-Hexadec-2-enoyl-CoA + H2O (R04738, EC 4.2.1.17). Catalysed by enoyl-CoA hydratase: ECHS1 (100390793); enoyl-CoA hydratase / 3-hydroxyacyl-CoA dehydrogenase / 3,2-trans-enoyl-CoA isomerase: EHHADH (100395397); enoyl-CoA hydratase / long-chain 3-hydroxyacyl-CoA dehydrogenase: HADHA (100390439).
3. (S)-3-Hydroxyhexadecanoyl-CoA <=> 3-Oxopalmitoyl-CoA. (S)-3-Hydroxyhexadecanoyl-CoA + NAD+ <=> 3-Oxopalmitoyl-CoA + NADH + H+ (R04737, EC 1.1.1.211, 1.1.1.35). Catalysed by 3-hydroxyacyl-CoA dehydrogenase: HADH (100400121); enoyl-CoA hydratase / 3-hydroxyacyl-CoA dehydrogenase / 3,2-trans-enoyl-CoA isomerase: EHHADH; enoyl-CoA hydratase / long-chain 3-hydroxyacyl-CoA dehydrogenase: HADHA.
4. 3-Oxopalmitoyl-CoA <=> Tetradecanoyl-CoA + Acetyl-CoA. Tetradecanoyl-CoA + Acetyl-CoA <=> CoA + 3-Oxopalmitoyl-CoA (R03991, EC 2.3.1.16). Catalysed by acetyl-CoA acyltransferase 2: ACAA2 (100402284); acetyl-CoA acyltransferase: HADHB (100393472); acetyl-CoA acyltransferase 1: 100391255, ACAA1 (100412554).
5. Tetradecanoyl-CoA => trans-Tetradec-2-enoyl-CoA. Tetradecanoyl-CoA + FAD <=> trans-Tetradec-2-enoyl-CoA + FADH2 (R03990, EC 1.3.3.6, 1.3.8.7, 1.3.8.8, 1.3.8.9). Catalysed by acyl-CoA oxidase: ACOX3, ACOX1; acyl-CoA dehydrogenase: ACADM; long-chain-acyl-CoA dehydrogenase: ACADL; very long chain acyl-CoA dehydrogenase: ACADVL.
6. trans-Tetradec-2-enoyl-CoA <=> (S)-3-Hydroxytetradecanoyl-CoA. (S)-3-Hydroxytetradecanoyl-CoA <=> trans-Tetradec-2-enoyl-CoA + H2O (R04740, EC 4.2.1.17). Catalysed by enoyl-CoA hydratase: ECHS1; enoyl-CoA hydratase / 3-hydroxyacyl-CoA dehydrogenase / 3,2-trans-enoyl-CoA isomerase: EHHADH; enoyl-CoA hydratase / long-chain 3-hydroxyacyl-CoA dehydrogenase: HADHA.
7. (S)-3-Hydroxytetradecanoyl-CoA <=> 3-Oxotetradecanoyl-CoA. (S)-3-Hydroxytetradecanoyl-CoA + NAD+ <=> 3-Oxotetradecanoyl-CoA + NADH (R04739, EC 1.1.1.211, 1.1.1.35). Catalysed by 3-hydroxyacyl-CoA dehydrogenase: HADH; enoyl-CoA hydratase / 3-hydroxyacyl-CoA dehydrogenase / 3,2-trans-enoyl-CoA isomerase: EHHADH; enoyl-CoA hydratase / long-chain 3-hydroxyacyl-CoA dehydrogenase: HADHA.
8. 3-Oxotetradecanoyl-CoA <=> Lauroyl-CoA + Acetyl-CoA. Lauroyl-CoA + Acetyl-CoA <=> CoA + 3-Oxotetradecanoyl-CoA (R03858, EC 2.3.1.16). Catalysed by acetyl-CoA acyltransferase 2: ACAA2; acetyl-CoA acyltransferase: HADHB; acetyl-CoA acyltransferase 1: 100391255, ACAA1.
9. Lauroyl-CoA => 2-trans-Dodecenoyl-CoA. Lauroyl-CoA + FAD <=> 2-trans-Dodecenoyl-CoA + FADH2 (R03857, EC 1.3.3.6, 1.3.8.7, 1.3.8.8). Catalysed by acyl-CoA oxidase: ACOX3, ACOX1; acyl-CoA dehydrogenase: ACADM; long-chain-acyl-CoA dehydrogenase: ACADL.
10. 2-trans-Dodecenoyl-CoA <=> (S)-3-Hydroxydodecanoyl-CoA. (S)-3-Hydroxydodecanoyl-CoA <=> 2-trans-Dodecenoyl-CoA + H2O (R04170, EC 4.2.1.17). Catalysed by enoyl-CoA hydratase: ECHS1; enoyl-CoA hydratase / 3-hydroxyacyl-CoA dehydrogenase / 3,2-trans-enoyl-CoA isomerase: EHHADH; enoyl-CoA hydratase / long-chain 3-hydroxyacyl-CoA dehydrogenase: HADHA.
11. (S)-3-Hydroxydodecanoyl-CoA <=> 3-Oxododecanoyl-CoA. (S)-3-Hydroxydodecanoyl-CoA + NAD+ <=> 3-Oxododecanoyl-CoA + NADH + H+ (R04741, EC 1.1.1.211, 1.1.1.35). Catalysed by 3-hydroxyacyl-CoA dehydrogenase: HADH; enoyl-CoA hydratase / 3-hydroxyacyl-CoA dehydrogenase / 3,2-trans-enoyl-CoA isomerase: EHHADH; enoyl-CoA hydratase / long-chain 3-hydroxyacyl-CoA dehydrogenase: HADHA.
12. 3-Oxododecanoyl-CoA <=> Decanoyl-CoA + Acetyl-CoA. Decanoyl-CoA + Acetyl-CoA <=> CoA + 3-Oxododecanoyl-CoA (R04742, EC 2.3.1.16). Catalysed by acetyl-CoA acyltransferase 2: ACAA2; acetyl-CoA acyltransferase: HADHB; acetyl-CoA acyltransferase 1: 100391255, ACAA1.
13. Decanoyl-CoA => trans-Dec-2-enoyl-CoA. Decanoyl-CoA + FAD <=> trans-Dec-2-enoyl-CoA + FADH2 (R04754, EC 1.3.3.6, 1.3.8.7, 1.3.8.8). Catalysed by acyl-CoA oxidase: ACOX3, ACOX1; acyl-CoA dehydrogenase: ACADM; long-chain-acyl-CoA dehydrogenase: ACADL.
14. trans-Dec-2-enoyl-CoA <=> (S)-Hydroxydecanoyl-CoA. (S)-Hydroxydecanoyl-CoA <=> trans-Dec-2-enoyl-CoA + H2O (R04744, EC 4.2.1.17). Catalysed by enoyl-CoA hydratase: ECHS1; enoyl-CoA hydratase / 3-hydroxyacyl-CoA dehydrogenase / 3,2-trans-enoyl-CoA isomerase: EHHADH; enoyl-CoA hydratase / long-chain 3-hydroxyacyl-CoA dehydrogenase: HADHA.
15. (S)-Hydroxydecanoyl-CoA <=> 3-Oxodecanoyl-CoA. (S)-Hydroxydecanoyl-CoA + NAD+ <=> 3-Oxodecanoyl-CoA + NADH + H+ (R04743, EC 1.1.1.211, 1.1.1.35). Catalysed by 3-hydroxyacyl-CoA dehydrogenase: HADH; enoyl-CoA hydratase / 3-hydroxyacyl-CoA dehydrogenase / 3,2-trans-enoyl-CoA isomerase: EHHADH; enoyl-CoA hydratase / long-chain 3-hydroxyacyl-CoA dehydrogenase: HADHA.
16. 3-Oxodecanoyl-CoA <=> Octanoyl-CoA + Acetyl-CoA. Octanoyl-CoA + Acetyl-CoA <=> CoA + 3-Oxodecanoyl-CoA (R03778, EC 2.3.1.16). Catalysed by acetyl-CoA acyltransferase 2: ACAA2; acetyl-CoA acyltransferase: HADHB; acetyl-CoA acyltransferase 1: 100391255, ACAA1.
17. Octanoyl-CoA => trans-Oct-2-enoyl-CoA. Octanoyl-CoA + FAD <=> trans-Oct-2-enoyl-CoA + FADH2 (R03777, EC 1.3.3.6, 1.3.8.7, 1.3.8.8). Catalysed by acyl-CoA oxidase: ACOX3, ACOX1; acyl-CoA dehydrogenase: ACADM; long-chain-acyl-CoA dehydrogenase: ACADL.
18. trans-Oct-2-enoyl-CoA <=> (S)-3-Hydroxyoctanoyl-CoA. (S)-3-Hydroxyoctanoyl-CoA <=> trans-Oct-2-enoyl-CoA + H2O (R04746, EC 4.2.1.17). Catalysed by enoyl-CoA hydratase: ECHS1; enoyl-CoA hydratase / 3-hydroxyacyl-CoA dehydrogenase / 3,2-trans-enoyl-CoA isomerase: EHHADH; enoyl-CoA hydratase / long-chain 3-hydroxyacyl-CoA dehydrogenase: HADHA.
19. (S)-3-Hydroxyoctanoyl-CoA <=> 3-Oxooctanoyl-CoA. (S)-3-Hydroxyoctanoyl-CoA + NAD+ <=> 3-Oxooctanoyl-CoA + NADH + H+ (R04745, EC 1.1.1.211, 1.1.1.35). Catalysed by 3-hydroxyacyl-CoA dehydrogenase: HADH; enoyl-CoA hydratase / 3-hydroxyacyl-CoA dehydrogenase / 3,2-trans-enoyl-CoA isomerase: EHHADH; enoyl-CoA hydratase / long-chain 3-hydroxyacyl-CoA dehydrogenase: HADHA.
20. 3-Oxooctanoyl-CoA <=> Hexanoyl-CoA + Acetyl-CoA. Hexanoyl-CoA + Acetyl-CoA <=> CoA + 3-Oxooctanoyl-CoA (R04747, EC 2.3.1.16). Catalysed by acetyl-CoA acyltransferase 2: ACAA2; acetyl-CoA acyltransferase: HADHB; acetyl-CoA acyltransferase 1: 100391255, ACAA1.
21. Hexanoyl-CoA => trans-Hex-2-enoyl-CoA. Hexanoyl-CoA + FAD <=> trans-Hex-2-enoyl-CoA + FADH2 (R04751, EC 1.3.3.6, 1.3.8.1, 1.3.8.5, 1.3.8.7, 1.3.8.8). Catalysed by acyl-CoA oxidase: ACOX3, ACOX1; butyryl-CoA dehydrogenase: ACADS (100387870); acyl-CoA dehydrogenase: ACADM; long-chain-acyl-CoA dehydrogenase: ACADL; short-chain 2-methylacyl-CoA dehydrogenase: ACADSB (100396089).
22. trans-Hex-2-enoyl-CoA <=> (S)-Hydroxyhexanoyl-CoA. (S)-Hydroxyhexanoyl-CoA <=> trans-Hex-2-enoyl-CoA + H2O (R04749, EC 4.2.1.17). Catalysed by enoyl-CoA hydratase: ECHS1; enoyl-CoA hydratase / 3-hydroxyacyl-CoA dehydrogenase / 3,2-trans-enoyl-CoA isomerase: EHHADH; enoyl-CoA hydratase / long-chain 3-hydroxyacyl-CoA dehydrogenase: HADHA.
23. (S)-Hydroxyhexanoyl-CoA <=> 3-Oxohexanoyl-CoA. (S)-Hydroxyhexanoyl-CoA + NAD+ <=> 3-Oxohexanoyl-CoA + NADH + H+ (R04748, EC 1.1.1.211, 1.1.1.35). Catalysed by 3-hydroxyacyl-CoA dehydrogenase: HADH; enoyl-CoA hydratase / 3-hydroxyacyl-CoA dehydrogenase / 3,2-trans-enoyl-CoA isomerase: EHHADH; enoyl-CoA hydratase / long-chain 3-hydroxyacyl-CoA dehydrogenase: HADHA.
24. 3-Oxohexanoyl-CoA <=> Butanoyl-CoA + Acetyl-CoA. Acetyl-CoA + Butanoyl-CoA <=> CoA + 3-Oxohexanoyl-CoA (R01177, EC 2.3.1.16, 2.3.1.9). Catalysed by acetyl-CoA C-acetyltransferase: ACAT1 (100389935), ACAT2 (100410799); acetyl-CoA acyltransferase 2: ACAA2; acetyl-CoA acyltransferase: HADHB; acetyl-CoA acyltransferase 1: 100391255, ACAA1.
25. Butanoyl-CoA => Crotonoyl-CoA. Butanoyl-CoA + FAD <=> FADH2 + Crotonoyl-CoA (R01175, EC 1.3.3.6, 1.3.8.1, 1.3.8.7). Catalysed by acyl-CoA oxidase: ACOX3, ACOX1; butyryl-CoA dehydrogenase: ACADS; acyl-CoA dehydrogenase: ACADM; short-chain 2-methylacyl-CoA dehydrogenase: ACADSB.
26. Crotonoyl-CoA <=> (S)-3-Hydroxybutanoyl-CoA. (S)-3-Hydroxybutanoyl-CoA <=> Crotonoyl-CoA + H2O (R03026, EC 4.2.1.17). Catalysed by enoyl-CoA hydratase: ECHS1; enoyl-CoA hydratase / 3-hydroxyacyl-CoA dehydrogenase / 3,2-trans-enoyl-CoA isomerase: EHHADH; enoyl-CoA hydratase / long-chain 3-hydroxyacyl-CoA dehydrogenase: HADHA.
27. (S)-3-Hydroxybutanoyl-CoA <=> Acetoacetyl-CoA. (S)-3-Hydroxybutanoyl-CoA + NAD+ <=> Acetoacetyl-CoA + NADH + H+ (R01975, EC 1.1.1.35). Catalysed by 3-hydroxyacyl-CoA dehydrogenase: HADH; enoyl-CoA hydratase / 3-hydroxyacyl-CoA dehydrogenase / 3,2-trans-enoyl-CoA isomerase: EHHADH.
28. Acetoacetyl-CoA <=> Acetyl-CoA. 2 Acetyl-CoA <=> CoA + Acetoacetyl-CoA (R00238, EC 2.3.1.16, 2.3.1.9). Catalysed by acetyl-CoA C-acetyltransferase: ACAT1, ACAT2; acetyl-CoA acyltransferase 2: ACAA2; acetyl-CoA acyltransferase: HADHB; acetyl-CoA acyltransferase 1: 100391255, ACAA1.

## Further reactions
  Hexadecanoic acid <=> Palmitoyl-CoA. ATP + Hexadecanoic acid + CoA <=> AMP + Palmitoyl-CoA + Diphosphate (R01280, EC 6.2.1.3). Catalysed by long-chain-fatty-acid---CoA ligase: ACSL1 (100386015), ACSL3 (100408902), ACSL6 (100411250), ACSL4 (100411637), ACSL5 (100415518); long-chain-fatty-acid---CoA ligase: ACSBG2 (100410793), ACSBG1 (100414239).
  L-Palmitoylcarnitine => Palmitoyl-CoA. Palmitoyl-CoA + L-Carnitine <=> CoA + L-Palmitoylcarnitine (R01923, EC 2.3.1.21). Catalysed by carnitine O-palmitoyltransferase 1, liver isoform: CPT1A (100403111); carnitine O-palmitoyltransferase 2: CPT2 (100414414); carnitine O-palmitoyltransferase 1, muscle isoform: CPT1B (100403864); carnitine O-palmitoyltransferase 1, brain isoform: CPT1C (100391686).
  Glutaryl-CoA => Crotonoyl-CoA. Glutaryl-CoA + FAD <=> FADH2 + Crotonoyl-CoA + CO2 (R02487, EC 1.3.8.6). Catalysed by glutaryl-CoA dehydrogenase: GCDH (100401224).
  cis,cis-3,6-Dodecadienoyl-CoA <=> trans,cis-Lauro-2,6-dienoyl-CoA (R04756, EC 5.3.3.8). Catalysed by enoyl-CoA hydratase / 3-hydroxyacyl-CoA dehydrogenase / 3,2-trans-enoyl-CoA isomerase: EHHADH; Delta3-Delta2-enoyl-CoA isomerase: ECI1 (100404205); Delta3-Delta2-enoyl-CoA isomerase: ECI2 (100412334).
  Primary alcohol <=> Aldehyde. Primary alcohol + NAD+ <=> Aldehyde + NADH + H+ (R00623, EC 1.1.1.1). Catalysed by S-(hydroxymethyl)glutathione dehydrogenase / alcohol dehydrogenase: ADH5 (100395052), 100411335; alcohol dehydrogenase 1/7: ADH7 (100389979), ADH1C (100390830), ADH1A (100391782), ADH1B (100410778), 100411741; alcohol dehydrogenase 4: ADH4 (100394688).
  Aldehyde <=> Fatty acid. Aldehyde + NAD+ + H2O <=> Fatty acid + NADH + H+ (R00631, EC 1.2.1.3). Catalysed by aldehyde dehydrogenase (NAD+): ALDH2 (100388478), ALDH1B1 (100396105), ALDH16A1 (100410551), ALDH3A2 (100411274); aldehyde dehydrogenase family 9 member A1: ALDH9A1 (100385191); aldehyde dehydrogenase family 7 member A1: 100401828, ALDH7A1 (100410565).
  Fatty acid => omega-Hydroxy fatty acid. Fatty acid + Oxygen + [Reduced NADPH---hemoprotein reductase] <=> omega-Hydroxy fatty acid + [Oxidized NADPH---hemoprotein reductase] + H2O (R01348, EC 1.14.14.80). Catalysed by long-chain fatty acid omega-monooxygenase: CYP2U1 (100385449); long-chain fatty acid omega-monooxygenase: CYP4A11 (100409032).

## Modules complete in this genome
  beta-Oxidation, acyl-CoA synthesis (M00086)
  beta-Oxidation (M00087)
